Pathway: beta-Alanine metabolism - Candidatus Nanopelagicus hibericus
KEGG pathway nhi00410
Organism: Candidatus Nanopelagicus hibericus (Prokaryotes > Bacteria > Actinomycetota > Nanopelagicus)
Derived from the reference map by orthology, which does not show that the pathway is active here.
Only part of this genome's gene assignments is listed here.
Class: Metabolism > Metabolism of other amino acids

[Reactions]
  beta-Alanine <=> 3-Oxopropanoate. beta-Alanine + 2-Oxoglutarate <=> 3-Oxopropanoate + L-Glutamate (R00908, EC 2.6.1.19, 2.6.1.55). Catalysed by 4-aminobutyrate aminotransferase / (S)-3-amino-2-methylpropionate transaminase / 5-aminovalerate transaminase: B1s21160_04320; taurine---2-oxoglutarate transaminase: B1s21160_01285.
  beta-Alanine => Pantothenate. ATP + (R)-Pantoate + beta-Alanine <=> AMP + Diphosphate + Pantothenate (R02473, EC 6.3.2.1). Catalysed by pantoate--beta-alanine ligase: B1s21160_00265.
  3-Aminopropanal => beta-Alanine. 3-Aminopropanal + NAD+ + H2O <=> beta-Alanine + NADH + H+ (R00904, EC 1.2.1.3). Catalysed by aldehyde dehydrogenase (NAD+): B1s21160_00985.
  4-Aminobutyraldehyde => 4-Aminobutanoate. 4-Aminobutyraldehyde + NAD+ + H2O <=> 4-Aminobutanoate + NADH + H+ (R02549, EC 1.2.1.3). Catalysed by aldehyde dehydrogenase (NAD+): B1s21160_00985.
